Leptospira interrogans serovar Linhai str. 56609
================================================

Carbohydrate-active enzymes of this genome, by CAZy family (locus or protein name [GenBank protein]).
Taxonomy ID: 1395589
Lineage: cellular organisms; Bacteria; Pseudomonadati; Spirochaetota; Leptospiria; Leptospirales; Leptospiraceae; Leptospira; Leptospira interrogans; Leptospira interrogans serovar Linhai
Glycoside Hydrolases (GH) in 16 proteins; GlycosylTransferases (GT) in 47 proteins; Carbohydrate Esterases (CE) in 1 proteins; Carbohydrate-Binding Modules (CBM) in 6 proteins

GH3
  LIL_11535 (BglX) [AJR14137.1]
GH5
  LIL_20205 [AJR16407.1]
GH13
  LIL_12417 (AmyA) [AJR15019.1]
GH18
  LIL_13140 [AJR15742.1]
  LIL_11844 [AJR14446.1]
  LIL_13532 [AJR16134.1]
GH23
  LIL_20262 (Mlte1) [AJR16464.1]
  LIL_20303 (Mlte2) [AJR16505.1]
  LIL_12918 (MltE) [AJR15520.1]
GH25
  LIL_12562 (AcM) [AJR15164.1]
GH31
  LIL_12513 [AJR15115.1]
GH36
  LIL_12491 (GalA) [AJR15093.1]
GH42
  LIL_10033 (LacA) (fragment) [AJR12635.1]
GH102
  LIL_13281 (MltA) [AJR15883.1]
GH171
  LIL_12008 [AJR14610.1]
  LIL_13129 [AJR15731.1]
GT2
  LIL_12253 [AJR14855.1]
  LIL_12047 (Wcaa3) [AJR14649.1]
  LIL_12263 (Wcaa5) [AJR14865.1]
  LIL_12256 [AJR14858.1]
  LIL_13061 [AJR15663.1]
  LIL_12030 [AJR14632.1]
  LIL_12255 [AJR14857.1]
  LIL_11951 (Wcaa2) [AJR14553.1]
  LIL_10456 (Wcaa1) [AJR13058.1]
  LIL_12261 (Wcaa4) [AJR14863.1]
  LIL_13044 (Wcaa8) [AJR15646.1]
  LIL_12607 (Wcaa7) [AJR15209.1]
  LIL_12262 [AJR14864.1]
  LIL_12537 (Wcaa6) [AJR15139.1]
  LIL_11421 [AJR14023.1]
GT4
  LIL_10595 (Rfag4) [AJR13197.1]
  LIL_10199 (Rfag1) [AJR12801.1]
  LIL_20172 (MtfA) [AJR16374.1]
  LIL_11747 [AJR14349.1]
  LIL_10201 (Rfag3) [AJR12803.1]
  LIL_13509 [AJR16111.1]
  LIL_10630 (Rfag5) [AJR13232.1]
  LIL_12276 (Rfag8) [AJR14878.1]
  LIL_12272 (Rfag7) [AJR14874.1]
  LIL_11876 (Rfag6) [AJR14478.1]
  LIL_10200 (Rfag2) [AJR12802.1]
GT9
  LIL_11436 (RfaF) [AJR14038.1]
  LIL_11875 [AJR14477.1]
GT19
  LIL_11036 (LpxB) [AJR13638.1]
GT26
  LIL_12035 (WecG) [AJR14637.1]
GT28
  LIL_11987 (MurG) [AJR14589.1]
GT30
  LIL_12408 (KdtA) [AJR15010.1]
GT51
  LIL_10993 (Mrca3) [AJR13595.1]
  LIL_11145 (Mrca4) [AJR13747.1]
  LIL_13304 (MrcB) [AJR15906.1]
  LIL_11862 (PbpC) [AJR14464.1]
  LIL_10538 (Mrca1) [AJR13140.1]
  LIL_10970 (Mrca2) [AJR13572.1]
GT89
  LIL_12043 [AJR14645.1]
GT119
  LIL_11388 (RodA) [AJR13990.1]
  LIL_11988 (FtsW) [AJR14590.1]
GT121
  LIL_11877 (Rfal1) [AJR14479.1]
  LIL_11952 (Rfal2) [AJR14554.1]
GTnc
  LIL_12297 [AJR14899.1]
  LIL_20171 [AJR16373.1]
  LIL_12266 [AJR14868.1]
  LIL_12280 [AJR14882.1]
CE11
  LIL_11753 (LpxC) [AJR14355.1]
CBM50
  LIL_13470 (Nlpd11) [AJR16072.1]
  LIL_10269 [AJR12871.1]
  LIL_11688 (Nlpd5) [AJR14290.1]
  LIL_12632 (Lipl71) [AJR15234.1]
CBM50+CBM50
  LIL_10991 (Nlpd3) [AJR13593.1]
CBMnc
  LIL_12108 [AJR14710.1]